One subsystem of EMBL GEMs Oscillibacter valericigenes Sjm18 20, a genome-scale metabolic model of Oscillibacter valericigenes Sjm18 20: 61 reactions and 73 genes.
The model file names no subsystems; reactions are grouped by the subsystem or pathway that their identifiers have in BiGG, VMH, KEGG or MetaCyc, so a group may be only a fragment of its pathway.

- H+ [extracellular space] + 2-Phosphoglycolate [extracellular space] <=> 2-Phosphoglycolate [cytosol] + H+ [cytosol]. 2 Phosphoglycolate transport inout via proton symport, no gene assigned.
- 3'-AMP [extracellular space] + H+ [extracellular space] <=> H+ [cytosol] + 3'-AMP [cytosol]. 3  AMP transport inout via proton symport, no gene assigned.
- 3'-cmp [extracellular space] + H+ [extracellular space] <=> H+ [cytosol] + 3'-cmp [cytosol]. 3  CMP transport in via proton symport, no gene assigned.
- 3'-GMP [extracellular space] + H+ [extracellular space] <=> H+ [cytosol] + 3'-GMP [cytosol]. Guanosine 3  phsophate transport inout via proton symport, no gene assigned.
- 3'-UMP [extracellular space] + H+ [extracellular space] <=> H+ [cytosol] + 3'-UMP [cytosol]. 3  UMP transport in via proton symport, no gene assigned.
- 4-Aminobenzoate [extracellular space] <=> 4-Aminobenzoate [cytosol]. 4 aminobenzoate extracellular to cytosol, no gene assigned.
- ATP [cytosol] + H2O [cytosol] + L-Alanine [extracellular space] => ADP [cytosol] + L-Alanine [cytosol] + H+ [cytosol] + Phosphate [cytosol]. L-alanine transport via ABC system, encoded by WP_014116999.1 and WP_014117001.1 and WP_014119482.1 and WP_014119484.1 and WP_014119486.1.
- L-Arabinose [extracellular space] + H+ [extracellular space] <=> L-Arabinose [cytosol] + H+ [cytosol]. L-arabinose transport via proton symport, no gene assigned.
- ATP [cytosol] + Calcium [cytosol] + H2O [cytosol] => ADP [cytosol] + H+ [cytosol] + Phosphate [cytosol] + Calcium [extracellular space]. Calcium efflux  via ABC system (EC 3.6.3, 3.6.3.8), encoded by WP_014116933.1.
- ATP [cytosol] + Cadmium [cytosol] + H2O [cytosol] => ADP [cytosol] + H+ [cytosol] + Phosphate [cytosol] + Cadmium [extracellular space]. Cadmium transport out via ABC system (EC 3.6.3.46), encoded by WP_014115933.1.
- ATP [cytosol] + H2O [cytosol] + Choline [extracellular space] => ADP [cytosol] + Choline [cytosol] + H+ [cytosol] + Phosphate [cytosol]. Choline transport via ABC system, encoded by WP_014118514.1 and WP_041615793.1.
- ATP [cytosol] + H2O [cytosol] + Co2+ [extracellular space] => ADP [cytosol] + Co2+ [cytosol] + H+ [cytosol] + Phosphate [cytosol]. Cobalt transport via ABC system, encoded by WP_014117951.1 and WP_014117952.1 and WP_014117953.1.
- Coenzyme A [extracellular space] <=> Coenzyme A [cytosol]. COAt, no gene assigned.
- Cytosine [extracellular space] + H+ [extracellular space] => Cytosine [cytosol] + H+ [cytosol]. Cytosine transport in via proton symport, encoded by WP_014118926.1.
- ATP [cytosol] + Cu2+ [cytosol] + H2O [cytosol] => ADP [cytosol] + H+ [cytosol] + Phosphate [cytosol] + Cu2+ [extracellular space]. Copper export via ATPase (EC 3.6.3.4), encoded by WP_014117598.1.
- D-Alanine [extracellular space] + H+ [extracellular space] <=> D-Alanine [cytosol] + H+ [cytosol]. D-alanine transport via proton symport, encoded by WP_014116505.1 or WP_014119689.1 or WP_014119887.1.
- Dodecanoate (n-C12:0) [periplasm] + H+ [periplasm] => Dodecanoate (n-C12:0) [cytosol] + H+ [cytosol]. Dodecanoate transport via proton symport, no gene assigned.
- H+ [extracellular space] + D-Serine [extracellular space] <=> H+ [cytosol] + D-Serine [cytosol]. D-serine transport via proton symport, encoded by WP_014116505.1.
- Ethanolamine [extracellular space] + H+ [extracellular space] => Ethanolamine [cytosol] + H+ [cytosol]. Ethanolamine transport inout via proton symport, encoded by WP_049801522.1.
- ATP [cytosol] + H2O [cytosol] + Fe2+ [extracellular space] => ADP [cytosol] + Fe2+ [cytosol] + H+ [cytosol] + Phosphate [cytosol]. Iron (II) transport via ABC system, encoded by WP_014117015.1 or WP_014118620.1 or (WP_014117380.1 and WP_014119589.1).
- H+ [extracellular space] + Folate [extracellular space] <=> H+ [cytosol] + Folate [cytosol]. Folate transport via proton simport, no gene assigned.
- Formate [extracellular space] + H+ [extracellular space] => Formate [cytosol] + H+ [cytosol]. Formate transport in via proton symport, encoded by WP_014117504.1.
- D-Gluconate [extracellular space] + H+ [extracellular space] <=> D-Gluconate [cytosol] + H+ [cytosol]. D-gluconate transport via proton symport, reversible, no gene assigned.
- D-Glucuronate [extracellular space] + H+ [extracellular space] <=> D-Glucuronate [cytosol] + H+ [cytosol]. D-glucuronate transport via proton symport, reversible, no gene assigned.
- ATP [cytosol] + H2O [cytosol] + L-Glutamate [extracellular space] => ADP [cytosol] + L-Glutamate [cytosol] + H+ [cytosol] + Phosphate [cytosol]. L-glutamate transport via ABC system (EC 3.6.3.21), encoded by WP_014116991.1 and WP_014116992.1.
- L-Glutamate [extracellular space] + H+ [extracellular space] <=> L-Glutamate [cytosol] + H+ [cytosol]. L glutamate transport via proton symport  reversible, encoded by WP_014117104.1 or WP_014118723.1.
- L-Glutamate [extracellular space] + Sodium [extracellular space] => L-Glutamate [cytosol] + Sodium [cytosol]. Na+/glutamate symport, encoded by WP_014117519.1 or WP_014118723.1.
- ATP [cytosol] + H2O [cytosol] + Glycine betaine [extracellular space] => ADP [cytosol] + Glycine betaine [cytosol] + H+ [cytosol] + Phosphate [cytosol]. Glycine betaine transport via ABC system, encoded by WP_014118514.1 and WP_041615793.1.
- Glycine betaine [extracellular space] + H+ [extracellular space] <=> Glycine betaine [cytosol] + H+ [cytosol]. Glycine betaine transport via proton symport, reversible, encoded by WP_014118976.1.
- H+ [periplasm] + Hexadecanoate (n-C16:0) [periplasm] => H+ [cytosol] + Hexadecanoate (n-C16:0) [cytosol]. Hexadecanoate transport via proton symport, encoded by WP_014116824.1.
- ATP [cytosol] + H2O [cytosol] + L-Isoleucine [extracellular space] => ADP [cytosol] + H+ [cytosol] + L-Isoleucine [cytosol] + Phosphate [cytosol]. L-isoleucine transport via ABC system, encoded by WP_014116999.1 and WP_014117001.1 and WP_014119482.1 and WP_014119484.1 and WP_014119486.1.
- H+ [extracellular space] + L-Isoleucine [extracellular space] <=> H+ [cytosol] + L-Isoleucine [cytosol]. L isoleucine reversible transport via proton symport, encoded by WP_014119794.1 and WP_014119795.1.
- ATP [cytosol] + H2O [cytosol] + L-Leucine [extracellular space] => ADP [cytosol] + H+ [cytosol] + L-Leucine [cytosol] + Phosphate [cytosol]. L-leucine transport via ABC system, encoded by WP_014116999.1 and WP_014117001.1 and WP_014119482.1 and WP_014119484.1 and WP_014119486.1.
- H+ [extracellular space] + L-Leucine [extracellular space] <=> H+ [cytosol] + L-Leucine [cytosol]. L leucine reversible transport via proton symport, encoded by WP_014119794.1 and WP_014119795.1.
- L-Lactate [cytosol] + Sodium [cytosol] + 2 H+ [extracellular space] + L-Malate [extracellular space] => 2 H+ [cytosol] + L-Malate [cytosol] + L-Lactate [extracellular space] + Sodium [extracellular space]. Malate HNa lactate antiporter, encoded by WP_014119137.1.
- L-Malate [extracellular space] + Sodium [extracellular space] => L-Malate [cytosol] + Sodium [cytosol]. Namalate symporter, encoded by WP_014119121.1.
- ATP [cytosol] + H2O [cytosol] + Maltotriose [extracellular space] => ADP [cytosol] + H+ [cytosol] + Maltotriose [cytosol] + Phosphate [cytosol]. Maltotriose transport via ABC system (EC 3.6.3), no gene assigned.
- ATP [cytosol] + H2O [cytosol] + L-Methionine [extracellular space] => ADP [cytosol] + H+ [cytosol] + L-Methionine [cytosol] + Phosphate [cytosol]. L-methionine transport via ABC system, encoded by WP_014118632.1 and WP_014118633.1 and WP_014118634.1.
- Magnesium [extracellular space] => Magnesium [cytosol]. Magnesium transport in/out via permease (no H+), encoded by WP_014116507.1 or WP_014118630.1.
- ATP [cytosol] + H2O [cytosol] + Molybdate [extracellular space] => ADP [cytosol] + H+ [cytosol] + Molybdate [cytosol] + Phosphate [cytosol]. Molybdate transport via ABC system (EC 3.6.3.29), encoded by (WP_014117171.1 and WP_014117172.1 and WP_014117173.1) or (WP_014117347.1 and WP_014117348.1 and WP_014117349.1).
- H+ [periplasm] + Ammonium [periplasm] => H+ [cytosol] + Ammonium [cytosol]. Ammonia ireversible transport (periplasm), encoded by WP_014119676.1.
- ATP [cytosol] + H2O [cytosol] + Nickel [extracellular space] => ADP [cytosol] + H+ [cytosol] + Nickel [cytosol] + Phosphate [cytosol]. Nickel transport via ABC system (EC 3.6.3.24), no gene assigned.
- H+ [periplasm] + Octadecanoate (n-C18:0) [periplasm] => H+ [cytosol] + Octadecanoate (n-C18:0) [cytosol]. Octadecanoate transport via proton symport, no gene assigned.
- H+ [extracellular space] + Phenylacetic acid [extracellular space] <=> H+ [cytosol] + Phenylacetic acid [cytosol]. PACt2r, no gene assigned.
- Phthiocerol dimycocerosate A (Mtb) [cytosol] => Phthiocerol dimycocerosate A (Mtb) [extracellular space]. Pdima translocase, no gene assigned.
- ATP [cytosol] + H2O [cytosol] + Phosphate [extracellular space] => ADP [cytosol] + H+ [cytosol] + 2 Phosphate [cytosol]. Phosphate transport via ABC system (EC 3.6.3.27), encoded by WP_014117235.1 or (WP_014117232.1 and WP_014117234.1 and WP_014117235.1 and WP_041615589.1).
- 3 Sodium [extracellular space] + Phosphate [extracellular space] => 3 Sodium [cytosol] + Phosphate [cytosol]. Phosphate transport in/out via three Na+ symporter, encoded by WP_014119846.1.
- ATP [cytosol] + H2O [cytosol] + L-Proline [extracellular space] => ADP [cytosol] + H+ [cytosol] + Phosphate [cytosol] + L-Proline [cytosol]. L-proline transport via ABC system, encoded by WP_014118514.1 and WP_041615793.1.
- ATP [cytosol] + H2O [cytosol] + D-Ribose [extracellular space] => ADP [cytosol] + H+ [cytosol] + Phosphate [cytosol] + D-Ribose [cytosol]. D-ribose transport via ABC system (EC 3.6.3.17), encoded by WP_014117069.1 and WP_014117070.1 and WP_014117071.1 and WP_014117072.1.
- H+ [extracellular space] + Riboflavin [extracellular space] => H+ [cytosol] + Riboflavin [cytosol]. Riboflavin transport in via proton symport, encoded by WP_014118612.1.
- ATP [cytosol] + H2O [cytosol] + Spermidine [extracellular space] => ADP [cytosol] + H+ [cytosol] + Phosphate [cytosol] + Spermidine [cytosol]. Spermidine transport via ABC system (EC 3.6.3.31), encoded by WP_014117927.1 and WP_014117928.1 and WP_014117929.1 and WP_014117930.1.
- Sulfur [extracellular space] <=> Sulfur [cytosol]. Sulfur diffusion, spontaneous (no gene).
- ATP [cytosol] + H2O [cytosol] + Taurine [extracellular space] => ADP [cytosol] + H+ [cytosol] + Phosphate [cytosol] + Taurine [cytosol]. Taurine transport via ABC system (EC 3.6.3.36), encoded by WP_014119545.1 and WP_014119546.1 and WP_014119547.1.
- H+ [extracellular space] + Thymine [extracellular space] <=> H+ [cytosol] + Thymine [cytosol]. Thymine transport inout via proton symport, no gene assigned.
- H+ [periplasm] + Tetradecanoate (n-C14:0) [periplasm] => H+ [cytosol] + Tetradecanoate (n-C14:0) [cytosol]. Tetradecanoate transport via proton symport, no gene assigned.
- H+ [extracellular space] + Urate [extracellular space] <=> H+ [cytosol] + Urate [cytosol]. Urate permease, no gene assigned.
- ATP [cytosol] + H2O [cytosol] + L-Valine [extracellular space] => ADP [cytosol] + H+ [cytosol] + Phosphate [cytosol] + L-Valine [cytosol]. L-valine transport via ABC system, encoded by WP_014116999.1 and WP_014117001.1 and WP_014119482.1 and WP_014119484.1 and WP_014119486.1.
- H+ [extracellular space] + L-Valine [extracellular space] <=> H+ [cytosol] + L-Valine [cytosol]. L valine reversible transport via proton symport, encoded by WP_014119794.1 and WP_014119795.1.
- H+ [extracellular space] + Xanthine [extracellular space] => H+ [cytosol] + Xanthine [cytosol]. Xanthine transport in via proton symport, encoded by WP_014120182.1.
- ATP [cytosol] + H2O [cytosol] + D-Xylose [extracellular space] => ADP [cytosol] + H+ [cytosol] + Phosphate [cytosol] + D-Xylose [cytosol]. D-xylose transport via ABC system, encoded by (WP_014116984.1 and WP_014116986.1 and WP_041615034.1) or (WP_014118542.1 and WP_014118543.1 and WP_041615560.1).
- ATP [cytosol] + H2O [cytosol] + Zinc [extracellular space] => ADP [cytosol] + H+ [cytosol] + Phosphate [cytosol] + Zinc [cytosol]. Zinc transport via ABC system (EC 3.6.3.5), encoded by WP_014117343.1 and WP_014117344.1 and WP_014117345.1.

Genes: WP_014116999.1, WP_014117001.1, WP_014119482.1, WP_014119484.1, WP_014119486.1, WP_014116933.1, WP_014115933.1, WP_014118514.1, WP_041615793.1, WP_014117951.1, WP_014117952.1, WP_014117953.1, WP_014118926.1, WP_014117598.1, WP_014116505.1, WP_014119689.1, WP_014119887.1, WP_049801522.1, WP_014117015.1, WP_014118620.1, WP_014117380.1, WP_014119589.1, WP_014117504.1, WP_014116991.1, WP_014116992.1, WP_014117104.1, WP_014118723.1, WP_014117519.1, WP_014118976.1, WP_014116824.1, WP_014119794.1, WP_014119795.1, WP_014119137.1, WP_014119121.1, WP_014118632.1, WP_014118633.1, WP_014118634.1, WP_014116507.1, WP_014118630.1, WP_014117171.1, WP_014117172.1, WP_014117173.1, WP_014117347.1, WP_014117348.1, WP_014117349.1, WP_014119676.1, WP_014117235.1, WP_014117232.1, WP_014117234.1, WP_041615589.1, WP_014119846.1, WP_014117069.1, WP_014117070.1, WP_014117071.1, WP_014117072.1, WP_014118612.1, WP_014117927.1, WP_014117928.1, WP_014117929.1, WP_014117930.1, WP_014119545.1, WP_014119546.1, WP_014119547.1, WP_014120182.1, WP_014116984.1, WP_014116986.1, WP_041615034.1, WP_014118542.1, WP_014118543.1, WP_041615560.1, WP_014117343.1, WP_014117344.1, WP_014117345.1

Subsystem: Transport